# O-Antigen nucleotide sugar biosynthesis - Thioclava nitratireducens
KEGG pathway thw00541
Organism: Thioclava nitratireducens (Prokaryotes > Bacteria > Alphaproteobacteria > Thioclava)
Derived from the reference map by orthology, which does not show that the pathway is active here.
Class: Metabolism > Glycan biosynthesis and metabolism

dTDP-L-Rha biosynthesis, Glc-1P => dTDP-L-Rha (module M00793, complete in this genome)
Step 1: D-Glucose 1-phosphate => dTDP-glucose. dTTP + D-Glucose 1-phosphate <=> Diphosphate + dTDP-glucose (R02328, EC 2.7.7.24). Catalysed by glucose-1-phosphate thymidylyltransferase: BMG03_01810, BMG03_04680.
Step 2: dTDP-glucose => dTDP-4-oxo-6-deoxy-D-glucose. dTDP-glucose <=> dTDP-4-oxo-6-deoxy-D-glucose + H2O (R06513, EC 4.2.1.46). Catalysed by dTDP-glucose 4,6-dehydratase: BMG03_01820, BMG03_04690.
Step 3: dTDP-4-oxo-6-deoxy-D-glucose <=> dTDP-4-dehydro-beta-L-rhamnose (R06514, EC 5.1.3.13). Catalysed by dTDP-4-dehydrorhamnose 3,5-epimerase: BMG03_01825, BMG03_04695.
Step 4: dTDP-4-dehydro-beta-L-rhamnose => dTDP-L-rhamnose. dTDP-L-rhamnose + NADP+ <=> dTDP-4-dehydro-beta-L-rhamnose + NADPH + H+ (R02777, EC 1.1.1.133). Catalysed by dTDP-4-dehydrorhamnose reductase: BMG03_01815, BMG03_04685.

UDP-ManNAc3NAcA biosynthesis, UDP-GlcNAc => UDP-ManNAc3NAcA (module M01035, partly present)
Step 1: UDP-N-acetyl-alpha-D-glucosamine => UDP-N-acetyl-2-amino-2-deoxy-D-glucuronate. UDP-N-acetyl-alpha-D-glucosamine + 2 NAD+ + H2O <=> UDP-N-acetyl-2-amino-2-deoxy-D-glucuronate + 2 NADH + 2 H+ (R00421, EC 1.1.1.136). Catalysed by UDP-N-acetyl-D-glucosamine dehydrogenase: BMG03_04760.
Step 2: UDP-N-acetyl-2-amino-2-deoxy-D-glucuronate => UDP-2-acetamido-2-deoxy-alpha-D-ribo-hex-3-uluronate. UDP-N-acetyl-2-amino-2-deoxy-D-glucuronate + NAD+ <=> UDP-2-acetamido-2-deoxy-alpha-D-ribo-hex-3-uluronate + NADH + H+ (R10140, EC 1.1.1.335). Catalysed by UDP-N-acetyl-2-amino-2-deoxyglucuronate dehydrogenase: BMG03_04755.
Step 3: UDP-2-acetamido-2-deoxy-alpha-D-ribo-hex-3-uluronate => UDP-2-acetamido-3-amino-2,3-dideoxy-alpha-D-glucuronate. UDP-2-acetamido-2-deoxy-alpha-D-ribo-hex-3-uluronate + L-Glutamate <=> UDP-2-acetamido-3-amino-2,3-dideoxy-alpha-D-glucuronate + 2-Oxoglutarate (R10141, EC 2.6.1.98). Catalysed by UDP-2-acetamido-2-deoxy-ribo-hexuluronate aminotransferase: BMG03_04745.
Step 4: UDP-2-acetamido-3-amino-2,3-dideoxy-alpha-D-glucuronate => UDP-2,3-diacetamido-2,3-dideoxy-alpha-D-glucuronate. Acetyl-CoA + UDP-2-acetamido-3-amino-2,3-dideoxy-alpha-D-glucuronate <=> CoA + UDP-2,3-diacetamido-2,3-dideoxy-alpha-D-glucuronate (R10100, EC 2.3.1.201). Catalysed by UDP-2-acetamido-3-amino-2,3-dideoxy-glucuronate N-acetyltransferase: BMG03_04750.
Step 5: UDP-2,3-diacetamido-2,3-dideoxy-alpha-D-glucuronate => UDP-2,3-diacetamido-2,3-dideoxy-alpha-D-mannuronate. Reaction R09600. No gene is listed for this step.

CMP-KDO biosynthesis, ribulose-5P => CMP-KDO (module M00063, partly present)
Step 1: D-Ribulose 5-phosphate <=> D-Arabinose 5-phosphate. D-Arabinose 5-phosphate <=> D-Ribulose 5-phosphate (R01530, EC 5.3.1.13). Catalysed by arabinose-5-phosphate isomerase: BMG03_01650.
Step 2: D-Arabinose 5-phosphate => 3-Deoxy-D-manno-octulosonate 8-phosphate. 3-Deoxy-D-manno-octulosonate 8-phosphate + Orthophosphate <=> Phosphoenolpyruvate + D-Arabinose 5-phosphate + H2O (R03254, EC 2.5.1.55). Catalysed by 2-dehydro-3-deoxyphosphooctonate aldolase (KDO 8-P synthase): BMG03_11825.
Step 3: 3-Deoxy-D-manno-octulosonate 8-phosphate => 3-Deoxy-D-manno-octulosonate. Reaction R03350. No gene is listed for this step.
Step 4: 3-Deoxy-D-manno-octulosonate => CMP-3-deoxy-D-manno-octulosonate. CTP + 3-Deoxy-D-manno-octulosonate <=> Diphosphate + CMP-3-deoxy-D-manno-octulosonate (R03351, EC 2.7.7.38). Catalysed by 3-deoxy-manno-octulosonate cytidylyltransferase (CMP-KDO synthetase): BMG03_01590.

Further reactions
  UDP-glucose => UDP-glucuronate. UDP-glucose + H2O + 2 NAD+ <=> UDP-glucuronate + 2 NADH + 2 H+ (R00286, EC 1.1.1.22). Catalysed by UDPglucose 6-dehydrogenase: BMG03_15390.
  D-Mannose 1-phosphate <=> GDP-mannose. GTP + D-Mannose 1-phosphate <=> Diphosphate + GDP-mannose (R00885, EC 2.7.7.13). Catalysed by mannose-1-phosphate guanylyltransferase / mannose-6-phosphate isomerase: BMG03_04700, BMG03_10315, BMG03_12910.
  D-Glucose 1-phosphate <=> UDP-glucose. UTP + D-Glucose 1-phosphate <=> Diphosphate + UDP-glucose (R00289, EC 2.7.7.9). Catalysed by UTP--glucose-1-phosphate uridylyltransferase: BMG03_01595.
  N-Acetyl-alpha-D-glucosamine 1-phosphate => UDP-N-acetyl-alpha-D-glucosamine. UTP + N-Acetyl-alpha-D-glucosamine 1-phosphate <=> Diphosphate + UDP-N-acetyl-alpha-D-glucosamine (R00416, EC 2.7.7.23). Catalysed by bifunctional UDP-N-acetylglucosamine pyrophosphorylase / glucosamine-1-phosphate N-acetyltransferase: BMG03_08160.

Modules complete in this genome
  dTDP-L-Rha biosynthesis, Glc-1P => dTDP-L-Rha (M00793)
